Peptidoglycan recycling in Asticcacaulis excentricus CB 48

Class: Cell wall biogenesis. Proteins placed by automatic annotation (unreviewed entries).

Member: anhydro-N-acetylmuramic acid kinase (EC 2.7.1.170). Genes: anmK (Astex_2757, E8RSC5)
  1,6-anhydro-N-acetyl-beta-muramate + ATP + H2O = N-acetyl-D-muramate 6-phosphate + ADP + H(+) [RHEA:24952]
